Pentose phosphate pathway in Gordonia sputi NBRC 100414

Class: Carbohydrate degradation. Proteins placed by automatic annotation (unreviewed entries).

Sub-pathway: D-glyceraldehyde 3-phosphate and beta-D-fructose 6-phosphate from D-ribose 5-phosphate and D-xylulose 5-phosphate (non-oxidative stage)
Step 2 of 3: transaldolase (EC 2.2.1.2). Genes: tal (GOSPT_022_00800, H5TW78)
  D-sedoheptulose 7-phosphate + D-glyceraldehyde 3-phosphate = D-erythrose 4-phosphate + beta-D-fructose 6-phosphate [RHEA:17053]

Sub-pathway: D-ribulose 5-phosphate from D-glucose 6-phosphate (oxidative stage)
Step 1 of 3: glucose-6-phosphate dehydrogenase (NADP(+)) (EC 1.1.1.49); glucose-6-phosphate dehydrogenase [NAD(P)(+)] (EC 1.1.1.363). Genes: zwf (GOSPT_022_00790, H5TW77)
  D-glucose 6-phosphate + NADP(+) = 6-phospho-D-glucono-1,5-lactone + NADPH + H(+) [RHEA:15841]
Step 2 of 3: 6-phosphogluconolactonase (EC 3.1.1.31). Genes: pgl (GOSPT_022_00770, H5TW75)
  6-phospho-D-glucono-1,5-lactone + H2O = 6-phospho-D-gluconate + H(+) [RHEA:12556]
Step 3 of 3: phosphogluconate dehydrogenase (NADP(+)-dependent, decarboxylating) (EC 1.1.1.44). Genes: gnd (GOSPT_085_00470, H5U2H1)
  6-phospho-D-gluconate + NADP(+) = D-ribulose 5-phosphate + CO2 + NADPH [RHEA:10116]
